Protein biosynthesis > aminoacyl-tRNA synthetase activities > aspartate-tRNA ligase
Chara braunii, MapMan bin assignment (PLAZA 5.0)

Identifier: 17.2.4
Parent bin: Protein biosynthesis > aminoacyl-tRNA synthetase activities

Genes assigned to this bin (2):
- CBR_g19622
- CBR_g7978
